Organism: Petunia axillaris
Source: MapMan bin assignment (PLAZA 5.0)

Genes assigned to this bin (1):
- Peaxi162Scf00715g00120

MapMan bin: Cell cycle organisation > cytokinesis > cell-plate formation > SNARE cell-plate vesicle fusion complex > Qb-SNARE component NPSN11
Identifier: 13.4.2.3.2
Parent bin: Cell cycle organisation > cytokinesis > cell-plate formation > SNARE cell-plate vesicle fusion complex
